Sec pathway in Methanofervidicoccus A16

Genome GCF_003351865.1 (Euryarchaeota); 4 of 9 orthologous groups present.

- SecY, Preprotein translocase subunit SecY (COG0201): CFE53_RS03295 (WP_148120470.1, 442 aa)
- Srp, Signal recognition particle GTPase Srp/Ffh (COG0541): CFE53_RS04910 (WP_148120751.1, 451 aa)
- FtsY, Signal recognition particle GTPase FtsY (COG0552): CFE53_RS06385 (WP_148121013.1, 375 aa)
- Oxa1, Archaeal membrane insertase Oxa1/YidC (COG1422): CFE53_RS04015 (WP_148120594.1, 201 aa)
Not found in this genome: SecA (COG0653), SecB (COG1952), SecE (COG0690), SecG (COG1314), YidC (COG0706)
